Organism: Rattus norvegicus (translated from human by orthology)
Evidence: text mining, prediction, high-throughput screens or automatic expansion of pathway diagrams; not curated as such by hand

Text-mined or predicted regulation:
Transcription factors without a cited paper, each regulates transcription of [this gene product]: A0A8I5ZMQ8 [ENCODE-proximal, HOCOMOCO, PAZAR, DoRothEA confidence C]; A6IBW0, A6JL60, A6JNT8, A6KID6, Cebpb, Chd2, E2f6, Ep300, Fosl1, Gata1, Gata2, Jun, Jund, Max, Myc, Smc3, Spi1, Tal1, Yy1 [ENCODE-distal]; A6IHU9, Foxa1, Foxp1, Gata3, Hnf4a, Prdm14, Tfap2c [PAZAR, DoRothEA confidence D]; A6JXS1, Mbd2 [ReMap, DoRothEA confidence D]; Egr1, Fos [ENCODE-distal, PAZAR, DoRothEA confidence D]; Rad21 [ENCODE-distal, ENCODE-proximal]

Target: A0A8I6ANF1
Identifier: A0A8I6ANF1